Organism: Marchantia polymorpha
Source: MapMan bin assignment (MapMan store resource 538)

Germ cell differentiation factor (2):
mapoly0049s0118, mapoly0022s0128

RNA helicase (1):
mapoly0048s0059

MapMan bin: Plant reproduction > gametogenesis > female gametophyt
Identifier: 28.2.3
Parent bin: Plant reproduction > gametogenesis
Child terms with annotated genes: Plant reproduction > gametogenesis > female gametophyt > germ cell differentiation factor (RKD) (2); Plant reproduction > gametogenesis > female gametophyt > RNA helicase (MAA3) (1)
